# Coenzyme metabolism > chlorophyll metabolism > chlorophyll homeostasis

Organism: Triticum turgidum
Source: MapMan bin assignment (PLAZA 5.0)

Coenzyme metabolism > chlorophyll metabolism > chlorophyll homeostasis > regulatory factor (BCM) (2):
TRITD4Bv1G203460, TRITD5Av1G254630

Identifier: 7.13.3
Parent bin: Coenzyme metabolism > chlorophyll metabolism
Child terms with annotated genes: Coenzyme metabolism > chlorophyll metabolism > chlorophyll homeostasis > regulatory factor (BCM) (2)
